Organism: Xenopus tropicalis

Inferred computationally, by protein orthology, from the curated human pathway; names of forms and residue numbers follow that pathway's proteins.

Steps (the source gives no order):

Reaction 1: TREM,CD300 binds lipids
Inputs: TREM, CD300 + CERA,PE,PS
Outputs: TRIM, CD300:lipids
Location: plasma membrane
Where:
  TREM, CD300 = any of CD300A, TREMs
  TREMs = any of A0A7D9NK68, trem2, TREM2
  CERA,PE,PS = any of ceramide, PE, PS
  ceramide = N-acylsphingoid
  PE = phosphatidylethanolamine zwitterion
  PS = 3-sn-phosphatidyl-L-serine
  TRIM, CD300:lipids = complex of TREM, CD300, CERA,PE,PS
PMID: 19359216, 21800138, 11556966, 12483297, 8178173, 19592130, 19149696, 19230638, 10746781

Reaction 2: CD40L binds CD40
Inputs: CD40LG trimer + CD40 trimer
Outputs: CD40:CD40L trimer
Location: plasma membrane
Where:
  CD40LG trimer = complex of 3 CD40LG(1-261)
  CD40 trimer = complex of 3 CD40-1
  CD40:CD40L trimer = complex of CD40LG trimer, CD40 trimer
PMID: 16893496
Leads on, in another pathway, to: TRAF2:TRAF1:cIAP1,2:TRAF3:NIK regulatory complex binds CD40

Reaction 3: Sialic acid binds SIGLEC
Inputs: SIGLEC + Sialic acid
Outputs: SIGLEC:sialic acid
Location: plasma membrane
Where:
  SIGLEC = any of Homologues of CD33, Homologues of SIGLEC7, Homologues of SIGLEC9, siglec1, Homologues of SIGLEC10, Homologues of SIGLEC11, Homologues of SIGLEC12, siglecl2(17-551), Homologues of SIGLEC6, Homologues of SIGLEC8, CD22
  Homologues of CD33 = any of CD33, siglecl2(18-364)
  Homologues of SIGLEC7 = any of SIGLEC7, siglecl2(19-467)
  Homologues of SIGLEC9 = any of SIGLEC9, siglecl2(18-463)
  Homologues of SIGLEC10 = any of SIGLEC10, siglecl2(17-697)
  Homologues of SIGLEC11 = any of SIGLEC11, siglecl2(28-698)
  Homologues of SIGLEC12 = any of SIGLEC12, siglecl2(19-595)
  Homologues of SIGLEC6 = any of SIGLEC6, siglecl2(27-453)
  Homologues of SIGLEC8 = any of SIGLEC8, siglecl2(17-499)
  Sialic acid = 9-O-acetylneuraminic acid
  SIGLEC:sialic acid = complex of SIGLEC, Sialic acid
PMID: 25234143, 12464312, 16014749, 7782275, 16380601, 22224769, 10499918, 19076345

Reaction 4: MADCAM1-1 binds Integrin alpha4beta7
Inputs: Integrin alpha4beta7 + 2 MADCAM1-1
Outputs: Integrin alpha4beta7:MADCAM1
Location: plasma membrane
Where:
  Integrin alpha4beta7 = complex of ITGB7, ITGA4
  Integrin alpha4beta7:MADCAM1 = complex of Integrin alpha4beta7, 2 MADCAM1-1
PMID: 9700512, 11807247

Reaction 5: ITGA4:ITGB1 binds natalizumab
Inputs: AN100226 (6591) [extracellular region] + ITGA4:ITGB1 [plasma membrane]
Outputs: ITGA4:ITGB1:natalizumab [plasma membrane]
Where:
  ITGA4:ITGB1 = complex of ITGB1, ITGA4
  ITGA4:ITGB1:natalizumab = complex of AN100226 (6591), ITGA4:ITGB1
PMID: 15293871, 15851719

Reaction 6: CS1 binds CS1
Inputs: 2 hmcn1(23-335)
Outputs: SLAMF7 dimer
Location: plasma membrane
Where:
  SLAMF7 dimer = complex of 2 hmcn1(23-335)
PMID: 11698418, 11220635, 23695528, 12213321

Reaction 7: SLAMF6 binds SLAMF6
Inputs: 2 hmcn1(22-332)
Outputs: SLAMF6 dimer
Location: plasma membrane
Where:
  SLAMF6 dimer = complex of 2 hmcn1(22-332)
PMID: 17045824, 18031695, 16493427

Reaction 8: LAIR1 binds collagen
Inputs: Homologues of LAIR1 + Collagen type XVII fibril
Outputs: LAIR1:Collagen type XVII
Location: plasma membrane
Where:
  Homologues of LAIR1 = any of A0A6I8PWH6(22-287), A0A803KA15(22-287), A0A803KAU8(22-287)
  LAIR1:Collagen type XVII = complex of Homologues of LAIR1, Collagen type XVII fibril
PMID: 18063695, 9285412, 16380958, 19836418, 16754721

Reaction 9: CD200 binds to CD200R
Inputs: CD200 + cd200r1.2
Outputs: CD200 bound to CD200R
Location: plasma membrane
Where:
  CD200 bound to CD200R = complex of CD200, cd200r1.2
PMID: 15187158, 16928187

Members (20): 6591, A0A6I8PWH6, A0A7D9NK68, A0A803JEX5, A0A803JL36, A0A803JPS8, A0A803KA15, A0A803KAU8, cd200r1.2, cd22, cd40, cd40lg, hmcn1, itga4, itgb1, itgb7, madcam1, siglec1, siglecl2, trem2

Name of the pathway: Immunoregulatory interactions between a Lymphoid and a non-Lymphoid cell
Reactome R-XTR-198933; GO: regulation of immune response (GO:0050776)

Part of: Adaptive Immune System

PMID: 17218381, 16616474, 16132082, 16603343, 18425107, 11244041